Organism: Spirodela polyrhiza
Source: MapMan bin assignment (MapMan store resource 545)

Component (1):
spipo23g0024400

Component (1):
spipo19g0010700

Component MBD2 (1):
spipo10g0001800

Component SANT (1):
spipo6g0046000

MapMan bin: Chromatin organisation > post-translational histone modification > histone acetylation > HD1-type histone deacetylase family > class-I histone deacetylase activities > HHP1-HDA6 histone deacetylation complex
Identifier: 12.3.2.3.1.3
Parent bin: Chromatin organisation > post-translational histone modification > histone acetylation > HD1-type histone deacetylase family > class-I histone deacetylase activities
Child terms with annotated genes: Chromatin organisation > post-translational histone modification > histone acetylation > HD1-type histone deacetylase family > class-I histone deacetylase activities > HHP1-HDA6 histone deacetylation complex > component HHP1 (1); Chromatin organisation > post-translational histone modification > histone acetylation > HD1-type histone deacetylase family > class-I histone deacetylase activities > HHP1-HDA6 histone deacetylation complex > deacetylase component (HDA6) (1); Chromatin organisation > post-translational histone modification > histone acetylation > HD1-type histone deacetylase family > class-I histone deacetylase activities > HHP1-HDA6 histone deacetylation complex > component MBD2 (1); Chromatin organisation > post-translational histone modification > histone acetylation > HD1-type histone deacetylase family > class-I histone deacetylase activities > HHP1-HDA6 histone deacetylation complex > component SANT (1)
